Lysine degradation in unclassified Alistipes (metagenomic species pangenome msp_0335)
Subsystem of Gut microbiome atlas model msp_0335, a genome-scale metabolic model of unclassified Alistipes (metagenomic species pangenome msp_0335). It holds 3 reactions.
The model file names no subsystems; reactions are grouped by the subsystem or pathway that their identifiers have in BiGG, VMH, KEGG or MetaCyc, so a group may be only a fragment of its pathway.

reaction | equation | compartment | EC | gene rule | PMID
Butanoyl-CoA:acetoacetate CoA-transferase | Butyryl-CoA + Acetoacetate <=> Butyrate + Acetoacetyl-CoA | cytosol | 2.8.3.9 | - | -
4-Trimethylammoniobutanal:NAD+ 1-oxidoreductase | H2O + NAD + 4-Trimethylammoniobutanal => NADH + 2 H+ + gamma-butyrobetaine | cytosol | 1.2.1.3, 1.2.1.47 | - | -
5,10-Methylenetetrahydrofolate:glycine hydroxymethyltransferase | Glycine + 4-Trimethylammoniobutanal <=> 3-Hydroxy-N6,N6,N6-trimethyl-L-lysine | cytosol | 2.1.2.1, 4.1.2.- | - | -